Chorismate biosynthesis in Pseudomonas borbori

Class: Metabolic intermediate biosynthesis. Proteins placed by automatic annotation (unreviewed entries).

Sub-pathway: chorismate from D-erythrose 4-phosphate and phosphoenolpyruvate
Step 1 of 7: 3-deoxy-7-phosphoheptulonate synthase (EC 2.5.1.54). Genes: SAMN05216190_11180 (A0A1I5QR99)
  D-erythrose 4-phosphate + phosphoenolpyruvate + H2O = 7-phospho-2-dehydro-3-deoxy-D-arabino-heptonate + phosphate [RHEA:14717]
Step 2 of 7: 3-dehydroquinate synthase (EC 4.2.3.4). Genes: aroB (SAMN05216190_11340, A0A1I5RH62)
  7-phospho-2-dehydro-3-deoxy-D-arabino-heptonate = 3-dehydroquinate + phosphate [RHEA:21968]
Step 3 of 7: 3-dehydroquinate dehydratase (EC 4.2.1.10). Genes: aroQ (SAMN05216190_11584, A0A1I5S9Y6)
  3-dehydroquinate = 3-dehydroshikimate + H2O [RHEA:21096]
Step 4 of 7: shikimate dehydrogenase (NADP(+)) (EC 1.1.1.25). Genes: aroE (SAMN05216190_11681, A0A1I5SKH4)
  shikimate + NADP(+) = 3-dehydroshikimate + NADPH + H(+) [RHEA:17737]
Step 5 of 7: shikimate kinase (EC 2.7.1.71). Genes: aroK (SAMN05216190_11341, A0A1I5RHA3)
  shikimate + ATP = 3-phosphoshikimate + ADP + H(+) [RHEA:13121]
Step 6 of 7: 3-phosphoshikimate 1-carboxyvinyltransferase (EC 2.5.1.19). Genes: aroA (SAMN05216190_12062, A0A1I5TIF1)
  3-phosphoshikimate + phosphoenolpyruvate = 5-O-(1-carboxyvinyl)-3-phosphoshikimate + phosphate [RHEA:21256]
Step 7 of 7: chorismate synthase (EC 4.2.3.5). Genes: aroC (SAMN05216190_10772, A0A1I5NT64)
  5-O-(1-carboxyvinyl)-3-phosphoshikimate = chorismate + phosphate [RHEA:21020]
